Carbon fixation in photosynthetic organisms in Streptococcus koreensis
Subsystem of 2382163.3 (emmamglass/ProbioticsAndWomensHealth), a genome-scale metabolic model of Streptococcus koreensis. It holds 3 reactions and 3 genes.
The model file names no subsystems; reactions are grouped by the subsystem or pathway that their identifiers have in BiGG, VMH, KEGG or MetaCyc, so a group may be only a fragment of its pathway.
Gene identifiers with a prefix, such as apv:Apar_0129, appear to be sequence matches in KEGG and can belong to other species.

- D-fructose-6-phosphate + Glyceraldehyde3-phosphate ⇌ D-Erythrose4-phosphate + D-Xylulose5-phosphate in the cytosol. Transketolase, Putative (EC 2.2.1.1), encoded by apv:Apar_0129.
- Glycerone-phosphate + D-Erythrose4-phosphate ⇌ Sedoheptulose 1,7-bisphosphate in the cytosol. Sedoheptulose 1,7-Bisphosphate D-Glyceraldehyde-3-Phosphate-Lyase (EC 4.1.2.-, 4.1.2.13), encoded by sig:N596_08990.
- 6-O-phosphonato-beta-D-fructofuranose + Phosphate → H2O + Acetylphosphate + D-Erythrose4-phosphate in the cytosol. D-fructose-6-phosphate D-erythrose-4-phosphate-lyase (adding phosphate, acetyl-phosphate-forming) (EC 4.1.2.22), encoded by sig:N596_05510.